Isoprenoid biosynthesis in Lysinibacillus sphaericus DSM 28

Genome GCF_002982115.1 (Bacilli); 10 of 18 orthologous groups present.

- GlpA, Glycerol-3-phosphate dehydrogenase (COG0578; EC 1.1.5.3): LS41612_RS17305 (WP_024361934.1, 548 aa)
- GpsA, Glycerol-3-phosphate dehydrogenase (COG0240; EC 1.1.1.94): LS41612_RS15685 (WP_024364292.1, 338 aa)
- Idi, Isopentenyldiphosphate isomerase (COG1443; EC 5.3.3.2): LS41612_RS02190 (WP_024361387.1, 205 aa)
- Dxr, 1-deoxy-D-xylulose 5-phosphate reductoisomerase (COG0743; EC 1.1.1.267): LS41612_RS17650 (WP_024362000.1, 381 aa)
- IspA, Geranylgeranyl pyrophosphate synthase (COG0142; EC 2.5.1.10): LS41612_RS02305 (WP_024361364.1, 300 aa), LS41612_RS09145 (WP_024361175.1, 293 aa), LS41612_RS11935 (WP_024361670.1, 305 aa), LS41612_RS15640 (WP_024364285.1, 324 aa), LS41612_RS16995 (WP_080653288.1, 289 aa)
- IspD, 2-C-methyl-D-erythritol 4-phosphate cytidylyltransferase (COG1211; EC 2.7.7.60): LS41612_RS00985 (WP_024364394.1, 231 aa)
- IspE, 4-diphosphocytidyl-2-C-methyl-D-erythritol 2-phosphate synthase (COG1947; EC 2.7.1.148): LS41612_RS22865 (WP_024362587.1, 288 aa)
- IspF, 2-C-methyl-D-erythritol 2,4-cyclodiphosphate synthase (COG0245; EC 4.6.1.12): LS41612_RS00990 (WP_024364393.1, 158 aa)
- IspG, 4-hydroxy-3-methylbut-2-enyl diphosphate synthase IspG/GcpE (COG0821; EC 1.17.7.1;EC 1.17.7.3): LS41612_RS08485 (WP_024361295.1, 371 aa)
- IspH, 4-Hydroxy-3-methylbut-2-enyl diphosphate reductase IspH (COG0761; EC 1.17.7.4): LS41612_RS08250 (WP_024362995.1, 322 aa)
Not found in this genome: DAK1 (COG2376), GldA (COG0371), PksG (COG3425), HMG1 (COG1257), ERG12 (COG1577), ERG8 (COG3890), MVD1 (COG3407), LldD (COG1304)
